AMP biosynthesis via salvage pathway in Sediminihaliea albiluteola

Class: Purine metabolism. Proteins placed by automatic annotation (unreviewed entries).

Sub-pathway: AMP from ADP
Step 1 of 1: adenylate kinase (EC 2.7.4.3). Genes: adk (H2508_05335, A0A7W2TV90)
  AMP + ATP = 2 ADP [RHEA:12973]
